Tryptophan metabolism - Ureibacillus thermophilus
KEGG pathway uth00380
Organism: Ureibacillus thermophilus (Prokaryotes > Bacteria > Bacilli > Ureibacillus)
Projected from a reference pathway through KEGG orthologs, so not all of it need apply to this organism.
Class: Metabolism > Amino acid metabolism

Reactions:
* Anthranilate => 3-Hydroxyanthranilate. Anthranilate + FADH2 + Oxygen <=> 3-Hydroxyanthranilate + FAD + H2O (R09517, EC 1.14.14.8). Catalysed by FAD reductase [NAD(P)H]: DKZ56_04195.
* 3-Hydroxyanthranilate => Cinnavalininate. 2 3-Hydroxyanthranilate + 4 Oxygen <=> Cinnavalininate + 2 Superoxide + 2 Hydrogen peroxide + 2 H+ (R02670, EC 1.11.1.6). Catalysed by catalase: DKZ56_01630.
* (Indol-3-yl)acetamide => Indole-3-acetate. (Indol-3-yl)acetamide + H2O <=> Indole-3-acetate + Ammonia (R03096, EC 3.5.1.4). Catalysed by amidase: DKZ56_09420.
* 2-Oxoadipate => Glutaryl-CoA. 2-Oxoadipate + CoA + NAD+ <=> Glutaryl-CoA + CO2 + NADH + H+ (R01933, EC 1.2.1.-). Catalysed by dihydrolipoyl dehydrogenase: lpdA (DKZ56_04285), lpdA (DKZ56_06245), lpdA (DKZ56_08375), lpdA (DKZ56_09625); 2-oxoglutarate dehydrogenase E2 component (dihydrolipoamide succinyltransferase): odhB (DKZ56_09140).
* Acetoacetyl-CoA => Acetyl-CoA. 2 Acetyl-CoA <=> CoA + Acetoacetyl-CoA (R00238, EC 2.3.1.9). Catalysed by acetyl-CoA C-acetyltransferase: DKZ56_04735, DKZ56_07765, DKZ56_11165.
